Organism: Thermococcus guaymasensis DSM 11113. Proteins placed by automatic annotation (unreviewed entries).

Sub-pathway: 5-phospho-alpha-D-ribose 1-diphosphate from D-ribose 5-phosphate (route I)
Step 1 of 1: ribose-phosphate diphosphokinase (EC 2.7.6.1). Genes: prs (X802_05365, A0A0X1KK66)
  D-ribose 5-phosphate + ATP = 5-phospho-alpha-D-ribose 1-diphosphate + AMP + H(+) [RHEA:15609]

Pathway: 5-phospho-alpha-D-ribose 1-diphosphate biosynthesis (metabolic intermediate biosynthesis) in Thermococcus guaymasensis DSM 11113.
